# Glycerophospholipid metabolism - Serratia marcescens WW4
KEGG pathway smw00564
Organism: Serratia marcescens WW4 (Prokaryotes > Bacteria > Enterobacteria > Serratia)
Genes are placed on KEGG's reference pathway by orthology. The organism may not use every step.
Class: Metabolism > Lipid metabolism

## Reactions
  sn-Glycerol 3-phosphate <=> Glycerone phosphate. sn-Glycerol 3-phosphate + NAD+ <=> Glycerone phosphate + NADH + H+ (R00842, EC 1.1.1.94). Catalysed by glycerol-3-phosphate dehydrogenase (NAD(P)+): gpsA (SMWW4_v1c47470).
  sn-Glycerol 3-phosphate <=> Glycerone phosphate. sn-Glycerol 3-phosphate + NADP+ <=> Glycerone phosphate + NADPH + H+ (R00844, EC 1.1.1.94). Catalysed by glycerol-3-phosphate dehydrogenase (NAD(P)+): gpsA.
  sn-Glycerol 3-phosphate <=> Glycerone phosphate. sn-Glycerol 3-phosphate + FAD <=> Glycerone phosphate + FADH2 (R00848, EC 1.1.5.3). Catalysed by glycerol-3-phosphate dehydrogenase: glpA (SMWW4_v1c02080), glpD (SMWW4_v1c45930); glycerol-3-phosphate dehydrogenase subunit B: glpB (SMWW4_v1c02090); glycerol-3-phosphate dehydrogenase subunit C: glpC (SMWW4_v1c02100).

## Compounds on the reference map, across all species
Acyl-CoA; L-Serine; Acetaldehyde; sn-Glycerol 3-phosphate; Glycerone phosphate; Choline; Phosphatidylcholine; Ethanolamine; CDP-diacylglycerol; CDP-choline; Phosphatidylglycerol; Ethanolamine phosphate; Phosphatidylethanolamine; Phosphatidate; CDP-glycerol; CDP-ethanolamine; Choline phosphate; sn-Glycerol 1-phosphate; 1,2-Diacyl-sn-glycerol; sn-Glycero-3-phosphocholine; 1-Acyl-sn-glycerol 3-phosphate; 1-Phosphatidyl-D-myo-inositol; N-Methylethanolamine phosphate; sn-Glycero-3-phosphoethanolamine; Phosphatidyl-N-methylethanolamine; Acetylcholine; Phosphatidylserine; Acylglycerone phosphate; 1-Acylglycerophosphoinositol; L-Serine-phosphoethanolamine; Phosphatidylglycerophosphate; 2-Acyl-sn-glycerol 3-phosphate; 1-Acyl-sn-glycero-3-phosphocholine; 2-Acyl-sn-glycero-3-phosphocholine; Phosphatidyl-N-dimethylethanolamine; 1-Acyl-sn-glycero-3-phosphoethanolamine; 3-(O-Geranylgeranyl)-sn-glycerol 1-phosphate; 2,3-Bis-(O-geranylgeranyl)-sn-glycerol 1-phosphate; 2-Acyl-sn-glycero-3-phosphoethanolamine; 2-Acyl-sn-glycero-3-phosphoserine; Aminoacyl-phosphatidylglycerol; Cardiolipin; Triethanolamine; Diethanolamine; Phosphodimethylethanolamine; CDP-2,3-bis-(O-geranylgeranyl)-sn-glycerol; 1-Acyl-sn-glycero-3-phosphoserine; 1-Acyl-sn-glycero-3-phosphoglycerol; Monolysocardiolipin; Diacylglycerylhomoserine; Diacylglyceryl-N,N,N-trimethylhomoserine; 2,3-Bis-(O-geranylgeranyl)-sn-glycero-1-phospho-L-serine; 2,3-Bis-(O-phytanyl)-sn-glycerol 1-phosphate; Heptaprenylglyceryl phosphate; Heptaprenylglycerol; Diacetylheptaprenylglycerol

## Modules complete in this genome
  Phosphatidylethanolamine (PE) biosynthesis, PA => PS => PE (M00093)

## Related pathways
  Glycolysis / Gluconeogenesis; Glycine, serine and threonine metabolism; Glycerolipid metabolism; Inositol phosphate metabolism; Ether lipid metabolism; Pyruvate metabolism
